Pathway: Riboflavin metabolism - Rhizobium binxianense
KEGG pathway rbin00740
Organism: Rhizobium binxianense (Prokaryotes > Bacteria > Alphaproteobacteria > Rhizobium)
Derived from the reference map by orthology, which does not show that the pathway is active here.
Class: Metabolism > Metabolism of cofactors and vitamins

Riboflavin biosynthesis, plants and bacteria, GTP => riboflavin/FMN/FAD (module M00125, partly present)
Step 1: GTP => 2,5-Diamino-6-(5-phospho-D-ribosylamino)pyrimidin-4(3H)-one. GTP + 4 H2O <=> Formate + 2,5-Diamino-6-(5-phospho-D-ribosylamino)pyrimidin-4(3H)-one + 2 Orthophosphate (R00425, EC 3.5.4.25). Catalysed by 3,4-dihydroxy 2-butanone 4-phosphate synthase / GTP cyclohydrolase II: ribB (PO860_02920).
Step 2: 2,5-Diamino-6-(5-phospho-D-ribosylamino)pyrimidin-4(3H)-one => 5-Amino-6-(5'-phosphoribosylamino)uracil. 2,5-Diamino-6-(5-phospho-D-ribosylamino)pyrimidin-4(3H)-one + H2O <=> 5-Amino-6-(5'-phosphoribosylamino)uracil + Ammonia (R03459, EC 3.5.4.26). Catalysed by diaminohydroxyphosphoribosylaminopyrimidine deaminase / 5-amino-6-(5-phosphoribosylamino)uracil reductase: ribD (PO860_05780).
Step 3: 5-Amino-6-(5'-phosphoribosylamino)uracil => 5-Amino-6-(5'-phospho-D-ribitylamino)uracil. 5-Amino-6-(5'-phospho-D-ribitylamino)uracil + NADP+ <=> 5-Amino-6-(5'-phosphoribosylamino)uracil + NADPH + H+ (R03458, EC 1.1.1.193). Catalysed by diaminohydroxyphosphoribosylaminopyrimidine deaminase / 5-amino-6-(5-phosphoribosylamino)uracil reductase: ribD.
Step 4: 5-Amino-6-(5'-phospho-D-ribitylamino)uracil => 5-Amino-6-(1-D-ribitylamino)uracil. Reaction R07280. No gene is listed for this step.
Step 5: New starting compound: D-Ribulose 5-phosphate => L-3,4-Dihydroxybutan-2-one 4-phosphate. D-Ribulose 5-phosphate <=> L-3,4-Dihydroxybutan-2-one 4-phosphate + Formate (R07281, EC 4.1.99.12). Catalysed by 3,4-dihydroxy 2-butanone 4-phosphate synthase / GTP cyclohydrolase II: ribB.
Step 6: 5-Amino-6-(1-D-ribitylamino)uracil + L-3,4-Dihydroxybutan-2-one 4-phosphate => 6,7-Dimethyl-8-(D-ribityl)lumazine. 5-Amino-6-(1-D-ribitylamino)uracil + L-3,4-Dihydroxybutan-2-one 4-phosphate <=> 6,7-Dimethyl-8-(D-ribityl)lumazine + 2 H2O + Orthophosphate (R04457, EC 2.5.1.78). Catalysed by 6,7-dimethyl-8-ribityllumazine synthase: ribH (PO860_05805), PO860_12295.
Step 7: 6,7-Dimethyl-8-(D-ribityl)lumazine => Riboflavin. 2 6,7-Dimethyl-8-(D-ribityl)lumazine <=> Riboflavin + 5-Amino-6-(1-D-ribitylamino)uracil (R00066, EC 2.5.1.9). Catalysed by riboflavin synthase: PO860_05785.
Step 8: Riboflavin => FMN. ATP + Riboflavin <=> ADP + FMN (R00549, EC 2.7.1.26). Catalysed by riboflavin kinase / FMN adenylyltransferase: PO860_02425.
Step 9: FMN => FAD. ATP + FMN <=> Diphosphate + FAD (R00161, EC 2.7.7.2). Catalysed by riboflavin kinase / FMN adenylyltransferase: PO860_02425.

Further reactions
- Reduced FMN => Dimethylbenzimidazole. Reduced FMN + Oxygen <=> Dimethylbenzimidazole + D-Erythrose 4-phosphate + H2O (R09083, EC 1.13.11.79). Catalysed by 5,6-dimethylbenzimidazole synthase: bluB (PO860_10260).
- FMN => Reduced FMN. Reduced FMN + NADP+ <=> FMN + NADPH + H+ (R05706, EC 1.5.1.38). Catalysed by FMN reductase: msuE (PO860_11835).
